# Ribosome - Amphiprion ocellaris (clown anemonefish)
KEGG pathway aoce03010
Organism: Amphiprion ocellaris (clown anemonefish) (Eukaryotes > Animals > Fishes > other Teleostei)
Projected from a reference pathway through KEGG orthologs, so not all of it need apply to this organism.
Class: Genetic Information Processing > Translation

Genes
- 111575482: large subunit 5S ribosomal RNA [K01981]
- 111579455: large subunit 28S/25S ribosomal RNA [K01982]
- 111579454: 5.8S ribosomal RNA [K01986]
- mrpl1 (111563072): large subunit ribosomal protein L1 [K02863]
- mrpl10 (111588326): large subunit ribosomal protein L10 [K02864]
- rpl10a (111566981): large subunit ribosomal protein L10Ae [K02865]
- rpl10 (111565163): large subunit ribosomal protein L10e [K02866]
- mrpl11 (111578224): large subunit ribosomal protein L11 [K02867]
- rpl11 (111563929): large subunit ribosomal protein L11e [K02868]
- rpl12 (111578648): large subunit ribosomal protein L12e [K02870]
- mrpl13 (111586530): large subunit ribosomal protein L13 [K02871]
- rpl13a (111582954): large subunit ribosomal protein L13Ae [K02872]
- rpl13 (111571133): large subunit ribosomal protein L13e [K02873]
- mrpl14 (111585245): large subunit ribosomal protein L14 [K02874]
- rpl14 (111562443): large subunit ribosomal protein L14e [K02875]
- mrpl15 (111567838): large subunit ribosomal protein L15 [K02876]
- rpl15 (111573409): large subunit ribosomal protein L15e [K02877]
- mrpl16 (111573072): large subunit ribosomal protein L16 [K02878]
- mrpl17 (111564249): large subunit ribosomal protein L17 [K02879]
- rpl17 (111571126): large subunit ribosomal protein L17e [K02880]
- mrpl18 (111572154): large subunit ribosomal protein L18 [K02881]
- rpl18a (111583253): large subunit ribosomal protein L18Ae [K02882]
- rpl18 (111574728): large subunit ribosomal protein L18e [K02883]
- mrpl19 (111585466): large subunit ribosomal protein L19 [K02884]
- 129347511: 60S ribosomal protein L19-like [K02885]
- mrpl2 (111574717): large subunit ribosomal protein L2 [K02886]
- mrpl20 (111574362): large subunit ribosomal protein L20 [K02887]
- mrpl21 (111572440): large subunit ribosomal protein L21 [K02888]
- rpl21 (111584749): large subunit ribosomal protein L21e [K02889]
- mrpl22 (111581832): large subunit ribosomal protein L22 [K02890]
- 111574442: large subunit ribosomal protein L22e [K02891]
- rpl22 (111582769): large subunit ribosomal protein L22e [K02891]
- rpl22l1 (111583759): large subunit ribosomal protein L22e [K02891]
- mrpl23 (111578073): large subunit ribosomal protein L23 [K02892]
- rpl23a (111580651): large subunit ribosomal protein L23Ae [K02893]
- rpl23 (111568431): large subunit ribosomal protein L23e [K02894]
- mrpl24 (111565083): large subunit ribosomal protein L24 [K02895]
- rsl24d1 (111577281): large subunit ribosomal protein L24e [K02896]
- rpl24 (111585583): large subunit ribosomal protein L24e [K02896]
- rpl26 (111588040): large subunit ribosomal protein L26e [K02898]
- mrpl27 (111566084): large subunit ribosomal protein L27 [K02899]
- rpl27a (111576337): large subunit ribosomal protein L27Ae [K02900]
- rpl27 (111586487): large subunit ribosomal protein L27e [K02901]
- mrpl28 (111570815): large subunit ribosomal protein L28 [K02902]
- rpl28 (111569822): large subunit ribosomal protein L28e [K02903]
- rpl29 (111588000): large subunit ribosomal protein L29e [K02905]
- mrpl3 (111573782): large subunit ribosomal protein L3 [K02906]
- mrpl30 (111564471): large subunit ribosomal protein L30 [K02907]
- rpl30 (111582360): large subunit ribosomal protein L30e [K02908]
- rpl31 (111567346): large subunit ribosomal protein L31e [K02910]
- mrpl32 (111572966): large subunit ribosomal protein L32 [K02911]
- rpl32 (111586670): large subunit ribosomal protein L32e [K02912]
- mrpl33 (111571181): large subunit ribosomal protein L33 [K02913]
- mrpl34 (111567019): large subunit ribosomal protein L34 [K02914]
- rpl34 (111573589): large subunit ribosomal protein L34e [K02915]
- mrpl35 (111578964): large subunit ribosomal protein L35 [K02916]
- rpl35a (111573568): large subunit ribosomal protein L35Ae [K02917]
- rpl35 (111578426): large subunit ribosomal protein L35e [K02918]
- rpl36 (111576819): large subunit ribosomal protein L36e [K02920]
- rpl37a (111571315): large subunit ribosomal protein L37Ae [K02921]
- rpl37 (111569817): large subunit ribosomal protein L37e [K02922]
- rpl38 (111567906): large subunit ribosomal protein L38e [K02923]
- rpl39 (111570114): large subunit ribosomal protein L39e [K02924]
- 111578191: large subunit ribosomal protein L3e [K02925]
- rpl3 (111583994): large subunit ribosomal protein L3e [K02925]
- mrpl4 (111581658): large subunit ribosomal protein L4 [K02926]
- 111566873: ubiquitin-large subunit ribosomal protein L40e [K02927]
- 111573872: ubiquitin-large subunit ribosomal protein L40e [K02927]
- rpl36a (111577516): large subunit ribosomal protein L44e [K02929]
- rpl4 (111573165): large subunit ribosomal protein L4e [K02930]
- rpl5a (111576326): 60S ribosomal protein L5a [K02932]
- rpl5 (111579955): 60S ribosomal protein L5 [K02932]
- rpl6 (111577258): large subunit ribosomal protein L6e [K02934]
- mrpl12 (111573661): large subunit ribosomal protein L7/L12 [K02935]
- rpl7a (111564089): 60S ribosomal protein L7a [K02936]
- rpl7 (111572409): large subunit ribosomal protein L7e [K02937]
- rpl8 (111580930): large subunit ribosomal protein L8e [K02938]
- mrpl9 (111565086): large subunit ribosomal protein L9 [K02939]
- rpl9 (111583536): large subunit ribosomal protein L9e [K02940]
- rplp0 (111577854): large subunit ribosomal protein LP0 [K02941]
- 111567385: 60S acidic ribosomal protein P1-like [K02942]
- rplp1 (111571945): large subunit ribosomal protein LP1 [K02942]
- rplp2 (111575751): large subunit ribosomal protein LP2 [K02943]
- rplp2b (111580058): large subunit ribosomal protein LP2 [K02943]
- 129348847: large subunit ribosomal protein LP2 [K02943]
- mrps10 (111582085): small subunit ribosomal protein S10 [K02946]
- rps10 (111569780): small subunit ribosomal protein S10e [K02947]
- mrps11 (111587415): small subunit ribosomal protein S11 [K02948]
- rps11 (111581679): small subunit ribosomal protein S11e [K02949]
- mrps12 (111576318): small subunit ribosomal protein S12 [K02950]
- rps12 (111588217): small subunit ribosomal protein S12e [K02951]
- rps13 (111579025): small subunit ribosomal protein S13e [K02953]
- mrps14 (111568080): small subunit ribosomal protein S14 [K02954]
- rps14 (111571098): small subunit ribosomal protein S14e [K02955]
- mrps15 (111572361): small subunit ribosomal protein S15 [K02956]
- rps15a (111581299): small subunit ribosomal protein S15Ae [K02957]
- rps15 (111566857): small subunit ribosomal protein S15e [K02958]
- mrps16 (111580695): small subunit ribosomal protein S16 [K02959]
- rps16 (111571987): small subunit ribosomal protein S16e [K02960]
- mrps17 (111587402): small subunit ribosomal protein S17 [K02961]
- rps17 (111571206): small subunit ribosomal protein S17e [K02962]
- zgc:114188 (111578070): small subunit ribosomal protein S17e [K02962]
- mrps18c (111571152): small subunit ribosomal protein S18 [K02963]
- mrps18a (111574243): small subunit ribosomal protein S18 [K02963]
- rps18 (111568553): small subunit ribosomal protein S18e [K02964]
- rps19 (111563382): small subunit ribosomal protein S19e [K02966]
- 111571291: small subunit ribosomal protein S19e [K02966]
- mrps2 (111579583): small subunit ribosomal protein S2 [K02967]
- rps20 (111565394): small subunit ribosomal protein S20e [K02969]
- mrps21 (111570455): small subunit ribosomal protein S21 [K02970]
- rps21 (111570253): small subunit ribosomal protein S21e [K02971]
- rps23 (111584814): small subunit ribosomal protein S23e [K02973]
- rps24 (111573903): small subunit ribosomal protein S24e [K02974]
- 111566622: small subunit ribosomal protein S26e [K02976]
- rps27a (111585793): ubiquitin-40S ribosomal protein S27a [K02977]
- rps27.2 (111565247): small subunit ribosomal protein S27e [K02978]
- 111570620: small subunit ribosomal protein S27e [K02978]
- rps27.1 (111571156): small subunit ribosomal protein S27e [K02978]
- rps27l (111581261): small subunit ribosomal protein S27e [K02978]
- rps28 (111566863): small subunit ribosomal protein S28e [K02979]
- rps29 (111573806): small subunit ribosomal protein S29e [K02980]
- rps2 (111578190): small subunit ribosomal protein S2e [K02981]
- faua (111583091): small subunit ribosomal protein S30e [K02983]
- rps3a (111563243): small subunit ribosomal protein S3Ae [K02984]
- rps3 (111568841): small subunit ribosomal protein S3e [K02985]
- rps4x (111562707): small subunit ribosomal protein S4e [K02987]
- mrps5 (111572918): small subunit ribosomal protein S5 [K02988]
- mrps6 (111576110): small subunit ribosomal protein S6 [K02990]
- rps6 (111579520): 40S ribosomal protein S6 [K02991]
- mrps7 (111576162): small subunit ribosomal protein S7 [K02992]
- rps7 (111566942): small subunit ribosomal protein S7e [K02993]
- 111563465: small subunit ribosomal protein S8e [K02995]
- mrps9 (111581842): small subunit ribosomal protein S9 [K02996]
- rps9 (111569116): small subunit ribosomal protein S9e [K02997]
- rpsa (111570690): small subunit ribosomal protein SAe [K02998]
- rack1 (111573436): guanine nucleotide-binding protein subunit beta-2-like 1 protein [K14753]
- mrpl58 (111579271): peptidyl-tRNA hydrolase ICT1, mitochondrial isoform X1 [K15033; EC 3.1.1.29]
- mrps18b (111585708): small subunit ribosomal protein S18b, mitochondrial [K16174]
- aurkaip1 (111588362): aurora kinase A-interacting protein [K16830]
- mrps22 (111569708): small subunit ribosomal protein S22 [K17401]
- mrps23 (111566970): small subunit ribosomal protein S23 [K17402]
- mrps24 (111579020): small subunit ribosomal protein S24 [K17403]
- mrps25 (111570397): small subunit ribosomal protein S25 [K17404]
- mrps26 (111583326): small subunit ribosomal protein S26 [K17405]
- mrps27 (111573488): small subunit ribosomal protein S27 [K17406]
- mrps28 (111568902): small subunit ribosomal protein S28 [K17407]
- dap3 (111585414): small subunit ribosomal protein S29 [K17408]
- mrps30 (111580421): small subunit ribosomal protein S30 [K17409]
- mrps31 (111588515): small subunit ribosomal protein S31 [K17410]
- mrps33 (111573503): small subunit ribosomal protein S33 [K17411]
- mrps34 (111565361): small subunit ribosomal protein S34 [K17412]
- mrps35 (111585767): small subunit ribosomal protein S35 [K17413]
- kgd4 (111564710): small subunit ribosomal protein S36 [K17414]
- mrpl37 (111584493): large subunit ribosomal protein L37 [K17418]
- mrpl38 (111570562): large subunit ribosomal protein L38 [K17419]
- mrpl39 (111582605): large subunit ribosomal protein L39 [K17420]
- mrpl41 (111587609): large subunit ribosomal protein L41 [K17422]
- mrpl42 (111581875): large subunit ribosomal protein L42 [K17423]
- mrpl43 (111582453): large subunit ribosomal protein L43 [K17424]
- mrpl44 (111573027): large subunit ribosomal protein L44 [K17425; EC 3.1.26.-]
- mrpl46 (111587414): large subunit ribosomal protein L46 [K17427]
- mrpl47 (111565988): large subunit ribosomal protein L47 [K17428]
- mrpl48 (111576691): large subunit ribosomal protein L48 [K17429]
- mrpl49 (111565159): large subunit ribosomal protein L49 [K17430]
- mrpl51 (111586339): large subunit ribosomal protein L51 [K17432]
- mrpl52 (111587804): large subunit ribosomal protein L52 [K17433]
- mrpl53 (111567579): large subunit ribosomal protein L53 [K17434]
- mrpl54 (111564941): large subunit ribosomal protein L54 [K17435]
- mrpl55 (111582261): large subunit ribosomal protein L55 [K17436]
- ptcd3 (111580993): pentatricopeptide repeat domain-containing protein 3 (small subunit ribosomal protein S39) [K17659]
- KEG47_r02 (64987470): mitochondrial 12S ribosomal RNA [K26191]
- KEG47_r01 (64987472): mitochondrial 16S ribosomal RNA [K26192]
